Mureine biosynthesis in Candidatus Bipolaricaulis sibiricus

Genome GCA_004102645.1 (Other_Bacteria); 10 of 11 orthologous groups present.

- MurA, UDP-N-acetylglucosamine enolpyruvyl transferase (COG0766; EC 2.5.1.7): BIP78_0864 (QAA76630.1, 388 aa)
- MurB, UDP-N-acetylmuramate dehydrogenase (COG0812; 1.3.1.98): BIP78_1558 (QAA77324.1, 294 aa)
- MurC, UDP-N-acetylmuramate-alanine ligase (COG0773; EC 6.3.2.8): BIP78_1559 (QAA77325.1, 450 aa)
- MurD, UDP-N-acetylmuramoylalanine-D-glutamate ligase (COG0771; EC 6.3.2.9): BIP78_1562 (QAA77328.1, 427 aa)
- MurE, UDP-N-acetylmuramyl tripeptide synthase (COG0769; EC 6.3.2.13): BIP78_0494 (QAA76260.1, 477 aa)
- MurF, UDP-N-acetylmuramyl pentapeptide synthase (COG0770; EC 6.3.2.10): BIP78_0815 (QAA76581.1, 459 aa)
- Rfe, UDP-N-acetylmuramyl pentapeptide phosphotransferase/UDP-N-acetylglucosamine-1-phosphate transferase (COG0472; EC 2.7.8.13): BIP78_0571 (QAA76337.1, 323 aa), BIP78_1505 (QAA77271.1, 333 aa)
- MurG, UDP-N-acetylglucosamine:LPS N-acetylglucosamine transferase (COG0707; EC 2.4.1.227): BIP78_0325 (QAA76091.1, 376 aa), BIP78_0872 (QAA76638.1, 378 aa), BIP78_1560 (QAA77326.1, 357 aa)
- DdlA, D-alanine-D-alanine ligase (COG1181; EC 6.3.2.4): BIP78_0485 (QAA76251.1, 318 aa)
- Alr, Alanine racemase (COG0787; EC 5.1.1.1): BIP78_0233 (QAA76001.1, 372 aa)
Not found in this genome: MurI (COG0796)
